phosphatidylcholine biosynthesis IV

Organism: Arabidopsis thaliana Ler
Source: LerCyc enzyme list, placed on PMN pathways by enzyme name (computationally predicted pathway/genome database)

Identifier: PWY4FS-4
Pathway class: Phosphatidylcholine Biosynthesis
Evidence in the reference record: experimental
References: PMID 7998981, 16666464, 16666397

Summary (from the reference record of this pathway):
Phosphatidylcholine is one of the major constituents of membrane phospholipids (see superpathway of phospholipid biosynthesis II (plants)). The phosphatidylcholine biosynthetic pathways vary among different organisms. There are at least four alternative routes have been reported in plants. Two additional routes were reported in animals[PMID 438165] and bacteria[PMID 10858449]. 1) The Kennedy pathway (phosphatidylcholine biosynthesis I) depends on choline kinase and on the availability of choline. 2) The second pathway (phosphatidylcholine biosynthesis II) depends on three consecutive N-methylation steps that are carried out on phospho-bases, phosphoethanolamine, phospho-N-methylethanolamine, and phospho-N-dimethylethanolamine. 3) The third pathway (phosphatidylcholine biosynthesis IV) depends on an initial N-methylation with phospho-base phosphoethanolamine, and followed by two downstream N-methylations on phosphatidyl-bases, phosphatidyl-N-methylethanolamine and phosphatidyl-N-dimethylethanolamine. In plants, phosphatidyl-N-methylethanolamine is believed to be derived from CDP-methylethanolamine, whereas in animals, it is a direct methylation product from phosphatidylethanolamine[PMID 438165]. 4) The forth pathway (depicted here) depends on two N-methylations with phospho-base phosphoethanolamine and phospho-N-methylethanolamine, followed by a downstream N-methylation on phosphatidyl-base phosphatidyl-N-dimethylethanolamine. Radio tracer experiments with crude cell extracts suggested such a pathway in carrot[PMID 16666464] and in olive[PMID 7998981].

Reactions in order:
1. S-adenosyl-L-methionine + O-phosphoethanolamine => H+ + S-adenosyl-L-homocysteine + N-methylethanolamine phosphate (EC 2.1.1.103; 2.1.1.103-RXN)
   enzyme: phosphoethanolamine N-methyltransferase, encoded by GENE-AXX17_AT5G13920, GENE-AXX17_AT1G67830, GENE-AXX17_AT1G03710, GENE-AXX17_AT1G42710, GENE-AXX17_AT5G05550, GENE-AXX17_AT3G19050
2. S-adenosyl-L-methionine + N-methylethanolamine phosphate => H+ + N-dimethylethanolamine phosphate + S-adenosyl-L-homocysteine (EC 2.1.1.103; RXN-5642)
   no enzyme is linked to this step in the database
3. H+ + N-dimethylethanolamine phosphate + CTP => CDP-N-dimethylethanolamine + diphosphate (EC 2.7.7; RXN4FS-3)
   no enzyme is linked to this step in the database
4. CDP-N-dimethylethanolamine + a 1,2-diacyl-sn-glycerol => a phosphatidyl-N-dimethylethanolamine + CMP + H+ (EC 2.7.8; RXN4FS-4)
   no enzyme is linked to this step in the database
5. S-adenosyl-L-methionine + a phosphatidyl-N-dimethylethanolamine => a phosphatidylcholine + S-adenosyl-L-homocysteine + H+ (EC 2.1.1.71; RXN4FS-2)
   no enzyme is linked to this step in the database

Genes (6): GENE-AXX17_AT5G13920, GENE-AXX17_AT1G67830, GENE-AXX17_AT1G03710, GENE-AXX17_AT1G42710, GENE-AXX17_AT5G05550, GENE-AXX17_AT3G19050
